Organism: Ictidomys tridecemlineatus
Source: Rat Genome Database Pathway Ontology annotations
Evidence codes: ISO sequence orthology

Genes annotated directly (4):
- Avpr1b (arginine vasopressin receptor 1B): ISO PMID:14624682
- Gna11 (G protein subunit alpha 11): ISO PMID:14624682
- LOC101971998 (guanine nucleotide-binding protein G(q) subunit alpha): ISO PMID:14624682
- Avpr1a (arginine vasopressin receptor 1A): ISO PMID:14624682

Pathway: vasopressin signaling pathway via receptor type 1
Vasopressin signaling via receptor type 1 couples to Gq alpha subunit leading to stimulation of phospholipase C beta, subsequent generation of second messengers and increase in intracellular calcium resulting in vasoconstriction.
Identifier: PW:0000712
Parent terms: is a vasopressin signaling pathway
